Organism: Allochromatium vinosum DSM 180, genome GCF_000025485.1 (Gammaproteobacteria); 20 of 27 orthologous groups of one pathway present.

- FimT, Type IV pilus assembly protein FimT or FimU (COG4970): ALVIN_RS15030 (WP_223295230.1, 157 aa), ALVIN_RS17845 (WP_012972181.1, 167 aa)
- GspD, Type II/type III secretion systems/type IV pilus secretin GspD/PulD/PilQ/YscC/InvG/EscC/HrcC,GspD/ SctC family (COG1450): ALVIN_RS14995 (WP_012972172.1, 733 aa)
- GspE, Type II secretion system/type IV pilus assembly ATPase GspE/PulE/PilB (COG2804): ALVIN_RS00820 (WP_012969408.1, 571 aa), ALVIN_RS15075 (WP_012972187.1, 607 aa), ALVIN_RS15550 (WP_012972283.1, 644 aa)
- GspF, Type II secretion system/type IV pilus membrane platform protein GspF/PulF/PilC (COG1459): ALVIN_RS00815 (WP_012969407.1, 416 aa), ALVIN_RS15040 (WP_012972180.1, 402 aa)
- GspL, Type II secretion system/type IV pilus alignment protein GspL/PulL/PilM (COG4972): ALVIN_RS15235 (WP_012972219.1, 357 aa)
- GspM, Type II secretion system/type IV pilus alignment protein GspM/PulM/PilN (COG3166): ALVIN_RS15010 (WP_223295229.1, 365 aa), ALVIN_RS15240 (WP_012972220.1, 200 aa)
- GspO, Type II secretion system/type IV prepilin peptidase GspO/PulO/PilD (COG1989): ALVIN_RS00810 (WP_012969406.1, 296 aa)
- GspO, Type II secretion system/type IV prepilin peptidase GspO/PulO/PilD (COG2165): ALVIN_RS15025 (WP_012972178.1, 137 aa), ALVIN_RS15035 (WP_012972179.1, 142 aa)
- ComE, Type II secretion system/DNA uptake membrane channel ComE/HofQ (COG4796): ALVIN_RS15255 (WP_012972223.1, 787 aa)
- PulJ, Type II secretion system protein PulJ/XcpW (COG4795): ALVIN_RS15020 (WP_012972177.1, 238 aa)
- PilO, Type II secretion system/type IV pilus alignment protein PilO (COG3167): ALVIN_RS15245 (WP_012972221.1, 206 aa)
- FimV, Type IV pilus assembly protein FimV (COG3170): ALVIN_RS07950 (WP_012970811.1, 979 aa)
- PilA, Type IV pilus major pilin PilA (COG4969): ALVIN_RS17015 (WP_012970402.1, 143 aa)
- PilE, Type IV pilus minor pilin/pseudopilin PilE (COG4968): ALVIN_RS16725 (WP_012972186.1, 142 aa)
- PilF, Type IV pilus assembly pilotin PilF, contains TPR repeats (COG3063): ALVIN_RS06315 (WP_223295273.1, 260 aa), ALVIN_RS11905 (WP_012971571.1, 590 aa)
- PilT, Type IV pilus retraction ATPase PilT/PilU (COG2805): ALVIN_RS13060 (WP_012971794.1, 345 aa)
- PilV, Type IV pilus minor pilin/pseudopilin PilV (COG4967): ALVIN_RS16720 (WP_012972182.1, 180 aa)
- PilW, Type IV pilus minor pilin/pseudopilin PilW (COG4966): ALVIN_RS15055 (WP_012972183.1, 266 aa)
- PilX, Type IV pilus assembly protein PilX (COG4726): ALVIN_RS15060 (WP_012972184.1, 162 aa)
- PilY1, Type IV pilus tip-associated adhesin PilY1 (COG3419): ALVIN_RS15065 (WP_190275505.1, 1048 aa)
Not found in this genome: EpsS (COG6003), GspC (COG3031), GspN (COG6001), GspS (COG6002), PilJ (COG6004), PilX2 (COG6006), PilY2 (COG6005)

Pathway or system: Type II secretion/Type IV pili.
